A KEGG organism pathway
Organism: Nicotiana tabacum (common tobacco) (Eukaryotes > Plants > Eudicots > Nightshade family)
Genes are placed on KEGG's reference pathway by orthology. The organism may not use every step.

Reactions
- L-Selenocysteine => L-Alanine + Hydrogen selenide. L-Selenocysteine + Reduced acceptor <=> Hydrogen selenide + L-Alanine + Acceptor (R03599, EC 4.4.1.16). Catalysed by cysteine desulfurase / selenocysteine lyase: 107790197, 107793129.
- Selenate => Adenylyl selenate. ATP + Selenate <=> Diphosphate + Adenylyl selenate (R04929, EC 2.7.7.4). Catalysed by 3'-phosphoadenosine 5'-phosphosulfate synthase: 107764687, 107773366, 107774814, 107777973, 107781534, 107802851.
- L-Selenocysteine => L-Selenocystathionine. O-Phosphorylhomoserine + L-Selenocysteine <=> L-Selenocystathionine + Orthophosphate (R04944, EC 2.5.1.48). Catalysed by cystathionine gamma-synthase: 107762350, 107771605, 107774020, 107803531, 107814266, metB (107822634).
- L-Selenocystathionine => Selenohomocysteine. L-Selenocystathionine + H2O <=> Selenohomocysteine + Ammonia + Pyruvate (R04941, EC 4.4.1.13). Catalysed by cysteine-S-conjugate beta-lyase: 107760581, 107781475, 107784322, 107786229.
- Selenohomocysteine => L-Selenomethionine. Selenohomocysteine + 5-Methyltetrahydropteroyltri-L-glutamate <=> L-Selenomethionine + Tetrahydropteroyltri-L-glutamate (R09365, EC 2.1.1.14). Catalysed by 5-methyltetrahydropteroyltriglutamate--homocysteine methyltransferase: 107763602, 107768359, 107791827, 107797732, 107811094, 107827442.
- L-Selenomethionine => Methaneselenol. L-Selenomethionine + H2O <=> Methaneselenol + Ammonia + 2-Oxobutanoate (R04770, EC 4.4.1.11). Catalysed by methionine-gamma-lyase: 107759737, 107767855, 107799551, 107818807.
- L-Selenomethionine <=> Se-Methylselenomethionine. S-Adenosyl-L-methionine + L-Selenomethionine <=> S-Adenosyl-L-homocysteine + Se-Methylselenomethionine (R04772, EC 2.1.1.12). Catalysed by methionine S-methyltransferase: 107773392, 107775022.
- L-Selenomethionine => Selenomethionyl-tRNA(Met). ATP + L-Selenomethionine + tRNA(Met) <=> AMP + Diphosphate + Selenomethionyl-tRNA(Met) (R04773, EC 6.1.1.10). Catalysed by methionyl-tRNA synthetase: 107780548, 107793139, 107800068, 107807152, 107821561, 107821583, 107827843.
- L-Selenocysteine => L-Selenocystathionine. O-Succinyl-L-homoserine + L-Selenocysteine <=> L-Selenocystathionine + Succinate (R04946, EC 2.5.1.48). Catalysed by cystathionine gamma-synthase: 107762350, 107771605, 107774020, 107803531, 107814266, metB.
- Selenite => Hydrogen selenide. Hydrogen selenide + 3 NADP+ + 3 H2O <=> Selenite + 3 NADPH + 5 H+ (R03596, EC 1.8.1.9). Catalysed by thioredoxin reductase (NADPH): 107760805, 107772125, 107800295, 107813539, 107821372, 107832728.
- Methylselenic acid => Methaneselenol. 2 NADPH + 2 H+ + Methylselenic acid <=> 2 NADP+ + 2 H2O + Methaneselenol (R09372, EC 1.8.1.9). Catalysed by thioredoxin reductase (NADPH): 107760805, 107772125, 107800295, 107813539, 107821372, 107832728.

The pathway described above: Selenocompound metabolism - Nicotiana tabacum (common tobacco)
KEGG pathway nta00450
Class: Metabolism > Metabolism of other amino acids
